3-deoxy-D-manno-octulosonate biosynthesis in Hyphomonas oceanitis SCH89

Class: Carbohydrate biosynthesis. Proteins placed by automatic annotation (unreviewed entries).

Sub-pathway: 3-deoxy-D-manno-octulosonate from D-ribulose 5-phosphate
Step 2 of 3: 3-deoxy-8-phosphooctulonate synthase (EC 2.5.1.55). Genes: HOC_06768 (A0A059G8E0)
  D-arabinose 5-phosphate + phosphoenolpyruvate + H2O = 3-deoxy-alpha-D-manno-2-octulosonate-8-phosphate + phosphate [RHEA:14053]
